Arachidonic acid metabolism - Atta colombica
KEGG pathway acoc00590
Organism: Atta colombica (Eukaryotes > Animals > Insects > Hymenoptera)
The steps and any description are KEGG's general ones. This genome's genes are matched to them by orthology.
Only part of this genome's gene assignments is listed here.
Class: Metabolism > Lipid metabolism

Reactions
- Phosphatidylcholine <=> Arachidonate. Phosphatidylcholine + H2O <=> 1-Acyl-sn-glycero-3-phosphocholine + Arachidonate (R01317, EC 3.1.1.4). Catalysed by secretory phospholipase A2: 108685305, GXIVsPLA2 (108686207), 108687477, 108694142; phospholipase B1, membrane-associated: 108687103; calcium-independent phospholipase A2: iPLA2-VIA (108693142).
- Prostaglandin F2alpha => 15-Keto-prostaglandin F2alpha. Prostaglandin F2alpha + NAD+ <=> 15-Keto-prostaglandin F2alpha + NADH + H+ (R02683, EC 1.1.1.141). Catalysed by 15-hydroxyprostaglandin dehydrogenase (NAD): 108689923, 108695097, 108695106.
- Prostaglandin H2 <=> Prostaglandin E2 (R02265, EC 5.3.99.3). Catalysed by microsomal prostaglandin-E synthase 2: Su(P) (108694351); cytosolic prostaglandin-E synthase: p23 (108687834).
- Prostaglandin E2 => (5Z,13E)-11alpha-Hydroxy-9,15-dioxoprost-5,13-dienoate. Prostaglandin E2 + NAD+ <=> (5Z,13E)-11alpha-Hydroxy-9,15-dioxoprost-5,13-dienoate + NADH + H+ (R02580, EC 1.1.1.141). Catalysed by 15-hydroxyprostaglandin dehydrogenase (NAD): 108689923, 108695097, 108695106.
- (5Z,13E)-11alpha-Hydroxy-9,15-dioxoprost-5,13-dienoate => (5Z)-11alpha-Hydroxy-9,15-dioxoprostanoate. (5Z)-11alpha-Hydroxy-9,15-dioxoprostanoate + NAD+ <=> (5Z,13E)-11alpha-Hydroxy-9,15-dioxoprost-5,13-dienoate + NADH + H+ (R04556, EC 1.3.1.48). Catalysed by prostaglandin reductase 1: 108693303.
- (5Z,13E)-11alpha-Hydroxy-9,15-dioxoprost-5,13-dienoate => (5Z)-11alpha-Hydroxy-9,15-dioxoprostanoate. (5Z)-11alpha-Hydroxy-9,15-dioxoprostanoate + NADP+ <=> (5Z,13E)-11alpha-Hydroxy-9,15-dioxoprost-5,13-dienoate + NADPH + H+ (R04557, EC 1.3.1.48). Catalysed by prostaglandin reductase 1: 108693303.
- Prostaglandin E2 => Prostaglandin F2alpha. Prostaglandin F2alpha + NADP+ <=> Prostaglandin E2 + NADPH + H+ (R02581, EC 1.1.1.184, 1.1.1.189). Catalysed by carbonyl reductase 1: 108687511, 108688199.
- Prostaglandin H2 <=> Prostaglandin D2 (R02266, EC 5.3.99.2). Catalysed by prostaglandin-H2 D-isomerase / glutathione transferase: 108685221, 108693827, 108693893.
- 15(S)-HPETE => (15S)-15-Hydroxy-5,8,11-cis-13-trans-eicosatetraenoate. 2 Glutathione + 15(S)-HPETE <=> Glutathione disulfide + (15S)-15-Hydroxy-5,8,11-cis-13-trans-eicosatetraenoate + H2O (R07035, EC 1.11.1.12). Catalysed by phospholipid-hydroperoxide glutathione peroxidase: 108692160.
- Leukotriene A4 => Leukotriene B4. Leukotriene A4 + H2O <=> Leukotriene B4 (R03057, EC 3.3.2.6). Catalysed by leukotriene-A4 hydrolase: 108693762.
- Leukotriene B4 => 12-Keto-leukotriene B4. Leukotriene B4 + NAD+ <=> 12-Keto-leukotriene B4 + H+ + NADH (R03863, EC 1.3.1.48). Catalysed by prostaglandin reductase 1: 108693303.
- Leukotriene B4 => 12-Keto-leukotriene B4. Leukotriene B4 + NADP+ <=> 12-Keto-leukotriene B4 + H+ + NADPH (R03864, EC 1.3.1.48). Catalysed by prostaglandin reductase 1: 108693303.
- Leukotriene C4 => Leukotriene D4. Leukotriene C4 + H2O <=> Leukotriene D4 + L-Glutamate (R09875, EC 3.4.19.14). Catalysed by gamma-glutamyltranspeptidase / glutathione hydrolase / leukotriene-C4 hydrolase: 108685773, 108694421.
- 5(S)-HPETE => 5(S)-HETE. 2 Glutathione + 5(S)-HPETE <=> Glutathione disulfide + 5(S)-HETE + H2O (R07034, EC 1.11.1.12). Catalysed by phospholipid-hydroperoxide glutathione peroxidase: 108692160.
- 12(S)-HPETE => 12(S)-HETE. 2 Glutathione + 12(S)-HPETE <=> Glutathione disulfide + 12(S)-HETE + H2O (R13043, EC 1.11.1.12). Catalysed by phospholipid-hydroperoxide glutathione peroxidase: 108692160.
